Organism: Kineococcus radiotolerans SRS30216 = ATCC BAA-149. Proteins placed by automatic annotation (unreviewed entries).

Other members. Genes: Krad_3667 (A6WE91)

Pathway: protein glycosylation (protein modification) in Kineococcus radiotolerans SRS30216 = ATCC BAA-149.
